# Cell wall organisation > hemicellulose > arabinogalactan

Organism: Amborella trichopoda
Source: MapMan bin assignment (PLAZA 5.0)

Cell wall organisation > hemicellulose > arabinogalactan > biosynthesis (13):
ATR0171G043, ATR0322G064, ATR0559G002, ATR0602G044, ATR0661G102, ATR0693G233, ATR0712G071, ATR0749G097, ATR0794G045, ATR0820G225, ATR0824G210, ATR1089G088, ATR1155G050

Cell wall organisation > hemicellulose > arabinogalactan > modification (1):
ATR1153G046

Identifier: 21.2.5
Parent bin: Cell wall organisation > hemicellulose
Child terms with annotated genes: Cell wall organisation > hemicellulose > arabinogalactan > biosynthesis (13); Cell wall organisation > hemicellulose > arabinogalactan > modification (1)
